Organism: Setaria italica
Source: MapMan bin assignment (PLAZA 5.0)

Genes assigned to this bin (3):
- Seita.1G089000
- Seita.4G243800
- Seita.6G214600

MapMan bin: RNA processing > mRNA silencing > miRNA pathway > DCL1-HYL1 miRNA biogenesis complex > component SERRATE
Identifier: 16.9.2.1.3
Parent bin: RNA processing > mRNA silencing > miRNA pathway > DCL1-HYL1 miRNA biogenesis complex
